MapMan bin: Protein modification > lipidation > glycophosphatidylinositol (GPI) anchor addition > GPI pre-assembly > GPI N-acetylglucosamine transferase complex > component PIG-H
Species: Phyllostachys edulis
Database: MapMan bin assignment (PLAZA 5.0)
Identifier: 18.3.4.1.1.3
Parent bin: Protein modification > lipidation > glycophosphatidylinositol (GPI) anchor addition > GPI pre-assembly > GPI N-acetylglucosamine transferase complex

Genes assigned to this bin (2):
- PH02Gene29603
- PH02Gene39383
